Galactose metabolism in Amphritea balenae

Class: Carbohydrate metabolism. Proteins placed by automatic annotation (unreviewed entries).

Member: UDP-glucose 4-epimerase (EC 5.1.3.2). Genes: galE (EHS89_08155, A0A3P1SSQ8)
  UDP-alpha-D-glucose = UDP-alpha-D-galactose [RHEA:22168]
